ABC transporters - Desulfonema limicola
KEGG pathway dli02010
Organism: Desulfonema limicola (Prokaryotes > Bacteria > Thermodesulfobacteriota > Desulfonema)
Derived from the reference map by orthology, which does not show that the pathway is active here.
Class: Environmental Information Processing > Membrane transport

Interactions and regulation (reference wiring, genes placed by orthology):
- Key: -> activation, -| inhibition, => induced expression, =| repressed expression, --- binding, -+- dissociation, ..> indirect effect, -/- lost interaction, ... state change.
- Orthophosphate is linked to the complex of dnl_59970 [pstB] + dnl_59940 [pstA]/dnl_59960 [pstA] + pstC + dnl_54310 [pstS]/dnl_59920 [pstS]/dnl_15690 [pstS] (relation type not given)
- Molybdate/Tungstate is linked to the complex of wtpC + wtpB + wtpA (relation type not given)
- Tungstate is linked to the complex of dnl_12430 [tupC] + dnl_12440 [tupB] + dnl_12450 [tupA] (relation type not given)
- Orthophosphoric monoester is linked to phnD (relation type not given)
- Lipopolysaccharide is linked to the complex of dnl_27120 [wzt] + dnl_27110 [wzm] (relation type not given)
- Spermidine/Putrescine is linked to the complex of potA + potB + potC + potD/dnl_51770 [potD] (relation type not given)
- Thiamine is linked to the complex of dnl_04040 [thiQ] + dnl_04050 [thiP] + thiB (relation type not given)
- Fe3+ is linked to the complex of dnl_16630 [afuC] + dnl_16640 [afuB] + dnl_16660 [afuA] (relation type not given)
- Molybdate is linked to the complex of dnl_38370 [modF] + modB + modA (relation type not given)
- L-Amino acid is linked to the complex of dnl_03690 [aapP] + aapM1 + aapM2 + dnl_03730 [aapJ] (relation type not given)
- Lipoprotein is linked to the complex of dnl_43010 [lolD] + lolC/dnl_43020 [lolC_E_F]/dnl_43030 [lolC_E_F] (relation type not given)
- Lipopolysaccharide is linked to the complex of lptB + lptG + dnl_00830 [lptF] (relation type not given)
- Betaine/Choline/L-Proline is linked to the complex of dnl_32410 [opuA] + dnl_32400 [opuBD]/dnl_32420 [opuBD] + dnl_32390 [opuC] (relation type not given)
- L-Valine/L-Leucine/L-Isoleucine is linked to the complex of livF1 group (livF1, livF2, dnl_54840 [livF], dnl_57750 [livF], dnl_52640 [livF]) + livG1 group (livG1, livG2, dnl_54830 [livG], dnl_57800 [livG], dnl_52650 [livG]) + dnl_54800 [livM] group (dnl_54800 [livM], dnl_57770 [livM], dnl_27510 [livM], dnl_43290 [livM], dnl_52660 [livM]) + braD group (braD, dnl_54790 [livH], dnl_57780 [livH], dnl_43300 [livH], dnl_52670 [livH]) + dnl_54780 [livK] group (dnl_54780 [livK], dnl_57760 [livK], dnl_63960 [livK], dnl_03560 [livK], dnl_03570 [livK], dnl_20690 [livK], dnl_27490 [livK], dnl_28990 [livK], dnl_36820 [livK], dnl_43310 [livK], dnl_50340 [livK], dnl_52680 [livK]) (relation type not given)
- Phospholipid is linked to the complex of mlaF/dnl_43110 [mlaF] + mlaE/dnl_43120 [mlaE] + mlaC + mlaD/dnl_43100 [mlaD] (relation type not given)
- Adenosine/Inosine/Uridine is linked to the complex of dnl_64140 [bmpA] + dnl_64160 [nupC] + dnl_64180 [nupA] + dnl_64150 [nupB] (relation type not given)
- Zinc cation is linked to the complex of dnl_43140 [znuC] + dnl_43130 [znuA] (relation type not given)
- Cobalt ion is linked to the complex of cbiQ + dnl_49120 [cbiM] + dnl_49150 [cbiO] (relation type not given)
- Nickel is linked to the complex of cbiQ + dnl_49120 [cbiM] + dnl_49150 [cbiO] + dnl_49110 [cbiK] (relation type not given)
- Biotin is linked to the complex of dnl_15050 [bioN] + dnl_15060 [bioM] + bioY (relation type not given)
- Biotin is linked to bioY (relation type not given)
- sn-Glycerol 3-phosphate is linked to the complex of dnl_47910 [ugpC] + ugpE + ugpA + ugpB (relation type not given)

Genes:
- dnl_12450: putative ABC transporter, substrate-binding protein [K05772]
- dnl_12440: putative ABC transporter, permease protein MetI-like [K05773]
- dnl_12430: putative ABC transporter, ATP-binding protein [K06857; EC 7.3.2.6]
- wtpA (dnl_35870): Molybdate/tungstate-binding protein [K15495]
- wtpB (dnl_35880): Molybdate/tungstate transport system permease protein [K15496]
- wtpC (dnl_35890): Molybdate/tungstate import ATP-binding protein [K15497; EC 7.3.2.5, 7.3.2.6]
- modA (dnl_18670): Molybdate ABC transporter, periplasmic binding protein [K02020]
- modB (dnl_18680): Molybdate ABC transporter, permease protein [K02018]
- dnl_38370: AAA family ATPase domain-containing protein [K05776]
- dnl_16660: putative ABC transporter, substrate-binding protein [K02012]
- dnl_16640: ABC transporter transmembrane domain-containing protein, MetI-like [K02011]
- dnl_16630: putative ABC transporter, ATP-binding protein [K02010; EC 7.2.2.7]
- thiB (dnl_60360): Thiamine-binding periplasmic protein [K02064]
- dnl_04050: putative ABC transporter, permease protein [K02063]
- dnl_04040: putative ABC transporter, ATP-binding protein [K02062; EC 7.6.2.15]
- potD (dnl_01980): ABC-type spermidine/putrescine transport system, periplasmic substrate-binding protein [K11069]
- dnl_51770: Extracellular solute-binding protein [K11069]
- potC (dnl_01970): ABC-type spermidine/putrescine transport system, permease protein [K11070]
- potB (dnl_01960): ABC-type spermidine/putrescine transport system, permease protein [K11071]
- potA (dnl_01990): ABC-type spermidine/putrescine transport system, ATP-binding protein [K11072; EC 7.6.2.11]
- dnl_32390: Glycine betaine/proline betaine transport system, substrate-binding protein [K05845]
- dnl_32400: Glycine betaine/proline betaine transport system, permease protein [K05846]
- dnl_32420: ABC transporter transmembrane domain-containing protein, MetI-like [K05846]
- dnl_32410: Glycine betaine/proline betaine transport system, ATP-binding protein [K05847; EC 7.6.2.9]
- mlaC (dnl_13160): Intermembrane phospholipid transport system binding protein [K07323]
- mlaD (dnl_13170): Intermembrane phospholipid transport system binding protein [K02067]
- dnl_43100: MlaD protein domain-containing protein [K02067]
- mlaE (dnl_13190): Intermembrane phospholipid transport system permease protein [K02066]
- dnl_43120: putative ABC transport system, permease protein, MlaE-like [K02066]
- mlaF (dnl_13180): Intermembrane phospholipid transport system ATP-binding protein [K02065]
- dnl_43110: putative ABC transport system, ATP-binding protein [K02065]
- dnl_64140: ABC transporter, substrate-binding protein, PnrA-like [K07335]
- dnl_64150: Branched-chain amino acid ABC transporter, permease protein [K23535]
- dnl_64160: Branched-chain amino acid ABC transporter, permease protein [K23536]
- dnl_64180: putative ABC transporter, ATP-binding protein [K23537]
- ugpB (dnl_47810): Sn-glycerol-3-phosphate-binding periplasmic protein [K05813]
- ugpA (dnl_47800): Sn-glycerol-3-phosphate transport system permease protein [K05814]
- ugpE (dnl_47790): Sn-glycerol-3-phosphate transport system permease protein [K05815]
- dnl_47910: putative ABC transporter, ATP-binding protein [K05816; EC 7.6.2.10]
- dnl_54310: PBM domain-containing protein [K02040]
- dnl_59920: Phosphate-binding protein [K02040]
- dnl_15690: Periplasmic binding domain-containing protein [K02040]
- pstC (dnl_59930): Phosphate transport system permease protein [K02037]
- dnl_59940: ABC transporter domain-containing protein [K02038]
- dnl_59960: putative ABC transporter, permease protein [K02038]
- dnl_59970: putative ABC transporter, ATP-binding protein [K02036; EC 7.3.2.1]
- phnD (dnl_59840): Phosphonates-binding periplasmic protein [K02044]
- dnl_03730: Amino acid ABC transporter, substrate-binding protein [K09969]
- aapM2 (dnl_03710): General L-amino acid transport system permease protein [K09970]
- aapM1 (dnl_03700): General L-amino acid transport system permease protein [K09971]
- dnl_03690: putative ABC transporter, ATP-binding protein [K09972; EC 7.4.2.1]
- dnl_54780: Amino acid ABC transporter, substrate-binding protein [K01999]
- dnl_57760: Leucine-binding domain-containing protein [K01999]
- dnl_63960: Leucine-binding domain-containing protein [K01999]
- dnl_03560: putative ABC transporter, substrate-binding protein [K01999]
- dnl_03570: putative ABC transporter, substrate-binding protein [K01999]
- dnl_20690: Leucine-binding domain-containing protein [K01999]
- dnl_27490: Leucine-binding domain-containing protein [K01999]
- dnl_28990: Leucine-binding domain-containing protein [K01999]
- dnl_36820: Leucine-binding domain-containing protein [K01999]
- dnl_43310: Amino acid ABC transporter, substrate binding protein [K01999]
- dnl_50340: Leucine-binding domain-containing protein [K01999]
- dnl_52680: Leucine-binding domain-containing protein [K01999]
- dnl_54790: Amino acid ABC transporter, permease protein [K01997]
- dnl_57780: putative ABC transporter, permease protein [K01997]
- braD (dnl_27500): High-affinity branched-chain amino acid transport system permease protein [K01997]
- dnl_43300: putative ABC transporter, permease protein [K01997]
- dnl_52670: Branched-chain amino acid ABC transporter, permease protein [K01997]
- dnl_54800: Amino acid ABC transporter, permease protein [K01998]
- dnl_57770: putative ABC transporter, permease protein [K01998]
- dnl_27510: putative ABC transporter, permease protein [K01998]
- dnl_43290: putative ABC transporter, permease protein [K01998]
- dnl_52660: putative ABC transporter, permease protein [K01998]
- dnl_54830: putative ABC transporter, ATP-binding protein [K01995]
- dnl_57800: putative ABC transporter, ATP-binding protein [K01995]
- livG1 (dnl_27520): High-affinity branched-chain amino acid transporter ATP-binding protein [K01995]
- livG2 (dnl_43260): High-affinity branched-chain amino acid transport ATP-binding protein [K01995]
- dnl_52650: putative ABC transporter, ATP-binding protein [K01995]
- dnl_54840: Amino acid ABC transporter, ATP-binding protein [K01996]
- dnl_57750: putative ABC transporter, ATP-binding protein [K01996]
- livF1 (dnl_27530): High-affinity branched-chain amino acid transporter, ATP-binding protein [K01996]
- livF2 (dnl_43250): High-affinity branched-chain amino acid transport system, ATP-binding protein [K01996]
- dnl_52640: putative ABC transporter, ATP-binding protein [K01996]
- dnl_41270: putative ABC transporter, substrate-binding protein [K13893]
- dnl_44990: putative ABC transporter, permease protein MetI-like [K13894]
- dnl_45000: putative ABC transporter, permease protein MetI-like [K13895]
- dnl_41260: Putative glutathione import ATP-binding protein, GsiA-like [K13896]
- dnl_43130: Putative zinc ABC transporter, substrate-binding protein [K09815]
- dnl_43140: Zinc ABC transporter, ATP-binding protein [K09817; EC 7.2.2.20]
- dnl_49120: Metal transport protein domain-containing protein [K02007]
- cbiQ (dnl_49140): Cobalt transport protein [K02008]
- dnl_49150: putative ABC transporter, ATP-binding protein [K02006]
- dnl_49110: DUF4198 [K10094]
- dnl_49130: Uncharacterized protein [K16915]
- bioY (dnl_15070): Biotin transporter [K03523]
- dnl_15050: putative energy-coupling factor transporter, permease protein, BioN [K16783]
- dnl_15060: putative biotin transporter, ATP-binding protein, BioM [K16784; EC 7.6.2.-]
- dnl_27110: Putative ABC-type transport system, ATP-binding protein [K09690]
- dnl_27120: Putative ABC-type transport system, ATP-binding protein [K09691; EC 7.5.2.14]
- lolC (dnl_18030): Lipoprotein-releasing system transmembrane protein [K09808]
- dnl_43020: Putative lipoprotein-releasing system C-terminal domain-containing protein, LolC-like [K09808]
- dnl_43030: Putative lipoprotein-releasing system N-terminal domain-containing protein, LolC-like [K09808]
- dnl_43010: Putative lipoprotein-releasing system, ATP-binding protein, LolD-like [K09810; EC 7.6.2.-]
- dnl_00830: Permease YjgP/YjgQ family protein [K07091]
- lptG (dnl_15120): ABC-type lipopolysaccharide export system, permease protein [K11720]
- lptB (dnl_08440): Lipopolysaccharide export system, ATP-binding protein [K06861; EC 7.5.2.5]
- dnl_50500: putative ABC transporter permease domain-containing protein [K09811]
- dnl_50490: putative ABC transporter, ATP-binding protein [K09812]
- msbA (dnl_42830): Lipid A export ATP-binding/permease protein [K11085; EC 7.5.2.6]
- dnl_38560: putative ABC transporter, permease protein [K18889]
- dnl_38550: putative ABC transporter, permease protein [K18890]
- lktB (dnl_29050): Leukotoxin translocation ATP-binding protein [K11004]
